EMBL GEMs Amphibacillus marinus CGMCC 1 10434: Transport, Outer Membrane Porin
Organism: Amphibacillus marinus CGMCC 1 10434
58 reactions and 2 genes.
The model file names no subsystems; reactions are grouped by the subsystem or pathway that their identifiers have in BiGG, VMH, KEGG or MetaCyc, so a group may be only a fragment of its pathway.

1. LalaDgluMdap (tripeptide) transport via diffusion (extracellular to periplasm)
   L-alanine-D-glutamate-meso-2,6-diaminoheptanedioate [extracellular space] <-> L-alanine-D-glutamate-meso-2,6-diaminoheptanedioate [periplasm]

2. LalaDgluMdapDala (pentapeptide) transport via diffusion (extracellular to periplasm)
   L-alanine-D-glutamate-meso-2,6-diaminoheptanedioate-D-alanine [extracellular space] <-> L-alanine-D-glutamate-meso-2,6-diaminoheptanedioate-D-alanine [periplasm]

3. Acetate transport via diffusion (extracellular to periplasm)
   Acetate [extracellular space] <-> Acetate [periplasm]
   Genes: WP_091499996.1

4. D-alanyl-D-alanine (DalaDala) transport via diffusion (extracellular to periplasm)
   D-Alanyl-D-alanine [extracellular space] <-> D-Alanyl-D-alanine [periplasm]

5. GlcNAc-anhMurNAc transport via diffusion (extracellular to periplasm)
   N-Acetyl-D-glucosamine(anhydrous)N-Acetylmuramic acid [extracellular space] <-> N-Acetyl-D-glucosamine(anhydrous)N-Acetylmuramic acid [periplasm]

6. L-arginine transport via diffusion (extracellular to periplasm)
   L-Arginine [extracellular space] <-> L-Arginine [periplasm]

7. L-aspartate transport via diffusion (extracellular to periplasm)
   L-Aspartate [extracellular space] <-> L-Aspartate [periplasm]

8. Butyrate transport via diffusion (extracellular to periplasm)
   Butyrate (n-C4:0) [extracellular space] <-> Butyrate (n-C4:0) [periplasm]
   Genes: WP_091499996.1

9. Calcium (Ca+2) transport via diffusion (extracellular to periplasm), EC 3.6.3.8
   Calcium [extracellular space] <-> Calcium [periplasm]
   Genes: WP_091499996.1

10. Cadmium (Cd+2) transport via diffusion (extracellular to periplasm)
   Cadmium [extracellular space] <-> Cadmium [periplasm]
   Genes: WP_091499996.1

11. Cellobiose transport transport via diffusion extracellular to periplasm
   Cellobiose [extracellular space] <-> Cellobiose [periplasm]
   Genes: WP_091495583.1

12. Cellobiose transport via permease
   Cellobiose [periplasm] -> Cellobiose [cytosol]

13. Chloride (Cl-1) transport via diffusion (extracellular to periplasm)
   Chloride [extracellular space] <-> Chloride [periplasm]
   Genes: WP_091499996.1

14. CO2 transport via diffusion (extracellular to periplasm)
   CO2 [extracellular space] <-> CO2 [periplasm]
   Genes: WP_091499996.1

15. Cobalt (Co+2) transport via diffusion (extracellular to periplasm)
   Co2+ [extracellular space] <-> Co2+ [periplasm]
   Genes: WP_091499996.1

16. L-carnitine transport via diffusion (extracellular to periplasm)
   L-Carnitine [extracellular space] <-> L-Carnitine [periplasm]

17. Copper (Cu+2) transport via diffusion (extracellular to periplasm)
   Cu2+ [extracellular space] <-> Cu2+ [periplasm]
   Genes: WP_091499996.1

18. D-arabinose transport via diffusion (extracellular to periplasm)
   D Arabinose [extracellular space] <-> D Arabinose [periplasm]
   Genes: WP_091495583.1

19. Ethanol transport via diffusion (extracellular to periplasm)
   Ethanol [extracellular space] <-> Ethanol [periplasm]
   Genes: WP_091499996.1

20. Iron (II) transport via diffusion (extracellular to periplasm)
   Fe2+ [extracellular space] <-> Fe2+ [periplasm]
   Genes: WP_091499996.1

21. Formate transport via diffusion (extracellular to periplasm)
   Formate [extracellular space] <-> Formate [periplasm]
   Genes: WP_091499996.1

22. D-fructuronate transport via diffusion (extracellular)
   D-Fructuronate [extracellular space] <-> D-Fructuronate [periplasm]

23. D-galactose transport via diffusion (extracellular to periplasm)
   D-Galactose [extracellular space] <-> D-Galactose [periplasm]

24. D-galacturonate transport via diffusion (extracellular to periplasm)
   D-Galacturonate [extracellular space] <-> D-Galacturonate [periplasm]
   Genes: WP_091499996.1

25. Glucose transport via diffusion (extracellular to periplasm)
   D-Glucose [extracellular space] <-> D-Glucose [periplasm]

26. D-glucuronat transport via diffusion (extracellular to periplasm)
   D-Glucuronate [extracellular space] <-> D-Glucuronate [periplasm]
   Genes: WP_091499996.1

27. Glycerol transport via diffusion (extracellular to periplasm)
   Glycerol [extracellular space] <-> Glycerol [periplasm]
   Genes: WP_091499996.1

28. H2O transport via diffusion (extracellular to periplasm)
   H2O [extracellular space] <-> H2O [periplasm]
   Genes: WP_091499996.1 (can also be spontaneous)

29. H2s transport via diffusion (extracellular to periplasm)
   Hydrogen sulfide [extracellular space] <-> Hydrogen sulfide [periplasm]

30. Hydrogen transport via diffusion (extracellular to periplasm)
   H2 [extracellular space] <-> H2 [periplasm]
   Genes: WP_091499996.1

31. Proton transport via diffusion (extracellular to periplasm)
   H+ [extracellular space] <-> H+ [periplasm]
   Genes: WP_091499996.1

32. L-isoleucine transport via diffusion (extracellular to periplasm)
   L-Isoleucine [extracellular space] <-> L-Isoleucine [periplasm]
   Genes: WP_091499996.1

33. Potassium transport via diffusion (extracellular to periplasm)
   Potassium [extracellular space] <-> Potassium [periplasm]
   Genes: WP_091499996.1

34. Lactose transport via diffusion (extracellular to periplasm)
   Lactose [extracellular space] <-> Lactose [periplasm]

35. L-leucine transport via diffusion (extracellular to periplasm)
   L-Leucine [extracellular space] <-> L-Leucine [periplasm]
   Genes: WP_091499996.1

36. L-lysine transport via diffusion (extracellular to periplasm)
   L-Lysine [extracellular space] <-> L-Lysine [periplasm]
   Genes: WP_091499996.1

37. Magnesium (Mg+2) transport via diffusion (extracellular to periplasm)
   Magnesium [extracellular space] <-> Magnesium [periplasm]
   Genes: WP_091499996.1

38. Manganese (Mn+2) transport via diffusion (extracellular to periplasm)
   Mn2+ [extracellular space] <-> Mn2+ [periplasm]
   Genes: WP_091499996.1

39. Sodium transport via diffusion (extracellular to periplasm)
   Sodium [extracellular space] <-> Sodium [periplasm]
   Genes: WP_091499996.1

40. Ammonia transport via diffusion (extracellular to periplasm)
   Ammonium [extracellular space] <-> Ammonium [periplasm]
   Genes: WP_091499996.1 (can also be spontaneous)

41. Nickel transport via diffusion (extracellular to periplasm)
   Nickel [extracellular space] <-> Nickel [periplasm]
   Genes: WP_091499996.1

42. Nitrite transport via diffusion (extracellular to periplasm)
   Nitrite [extracellular space] <-> Nitrite [periplasm]
   Genes: WP_091499996.1

43. Nitrate transport via diffusion (extracellular to periplasm)
   Nitrate [extracellular space] <-> Nitrate [periplasm]
   Genes: WP_091499996.1

44. L-phenylalanine transport via diffusion (extracellular to periplasm)
   L-Phenylalanine [extracellular space] <-> L-Phenylalanine [periplasm]

45. Phosphate transport via diffusion (extracellular to periplasm)
   Phosphate [extracellular space] <-> Phosphate [periplasm]
   Genes: WP_091499996.1

46. Propionate transport via diffusion
   Propionate (n-C3:0) [extracellular space] <-> Propionate (n-C3:0) [periplasm]
   Genes: WP_091499996.1

47. L-Prolinylglycine transport via diffusion (extracellular to periplasm)
   L-Prolinylglycine [extracellular space] <-> L-Prolinylglycine [periplasm]

48. L-proline transport via diffusion (extracellular to periplasm)
   L-Proline [extracellular space] <-> L-Proline [periplasm]

49. Putrescine transport via diffusion (extracellular to periplasm)
   Putrescine [extracellular space] <-> Putrescine [periplasm]

50. Pyruvate transport via diffusion (extracellular to periplasm)
   Pyruvate [extracellular space] <-> Pyruvate [periplasm]
   Genes: WP_091499996.1

51. Salicin transport transport via diffusion extracellular to periplasm
   Salicin [extracellular space] <-> Salicin [periplasm]
   Genes: WP_091495583.1

52. Sulfite transport via diffusion (extracellular to periplasm)
   Sulfite [extracellular space] <-> Sulfite [periplasm]
   Genes: WP_091499996.1

53. Sulfate transport via diffusion (extracellular to periplasm)
   Sulfate [extracellular space] <-> Sulfate [periplasm]
   Genes: WP_091499996.1

54. Sucrose transport transport via diffusion (extracellular to periplasm)
   Sucrose [extracellular space] <-> Sucrose [periplasm]

55. L-valine transport via diffusion (extracellular to periplasm)
   L-Valine [extracellular space] <-> L-Valine [periplasm]
   Genes: WP_091499996.1

56. D-xylose transport via diffusion (extracellular to periplasm)
   D-Xylose [extracellular space] <-> D-Xylose [periplasm]

57. L-xylulose transport via diffusion (extracellular to periplasm)
   L-Xylulose [extracellular space] <-> L-Xylulose [periplasm]

58. Zinc (Zn+2) transport via diffusion (extracellular to periplasm)
   Zinc [extracellular space] <-> Zinc [periplasm]
   Genes: WP_091499996.1

Genes: WP_091499996.1, WP_091495583.1